One subsystem of EMBL GEMs Marinifilum fragile JCM 15579, a genome-scale metabolic model of Marinifilum fragile JCM 15579: 3 reactions and 2 genes.
The model file names no subsystems; reactions are grouped by the subsystem or pathway that their identifiers have in BiGG, VMH, KEGG or MetaCyc, so a group may be only a fragment of its pathway.

1. ACP1 FMN, EC 3.1.3.2
   FMN + H2O -> Phosphate + Riboflavin  (cytosol)
   Genes: WP_054721052.1

2. GTP cyclohydrolase II
   GTP + 3 H2O -> Formate + 2 H+ + Diphosphate + 2 5 Diamino 6 hydroxy 4 5 phosphoribosylamino pyrimidine  (cytosol)

3. Diaminohydroxyphosphoribosylaminopyrimidine deaminase
   H+ + H2O + 2 5 Diamino 6 hydroxy 4 5 phosphoribosylamino pyrimidine -> 5-Amino-6-(5'-phosphoribosylamino)uracil + Ammonium  (cytosol)
   Genes: WP_054722204.1

Genes: WP_054721052.1, WP_054722204.1

Subsystem: Riboflavin metabolism